7,8-dihydroneopterin triphosphate biosynthesis in Corynebacterium maris DSM 45190

Class: Cofactor biosynthesis. Proteins placed by automatic annotation (unreviewed entries).

Sub-pathway: 7,8-dihydroneopterin triphosphate from GTP
Step 1 of 1: GTP cyclohydrolase I (EC 3.5.4.16). Genes: folE (B841_11260, S5SWV7)
  GTP + H2O = 7,8-dihydroneopterin 3'-triphosphate + formate + H(+) [RHEA:17473]
